Organism: Mariluticola halotolerans LMO-2, genome GCF_021611515.1 (Alphaproteobacteria); 1 of 27 orthologous groups of one pathway present.

- PilF, Type IV pilus assembly pilotin PilF, contains TPR repeats (COG3063): L1P08_RS01245 (WP_303618202.1, 535 aa), L1P08_RS07525 (WP_303619383.1, 557 aa), L1P08_RS11510 (WP_303617154.1, 602 aa), L1P08_RS13180 (WP_303617460.1, 188 aa)
Not found in this genome: EpsS (COG6003), FimT (COG4970), GspC (COG3031), GspD (COG1450), GspE (COG2804), GspF (COG1459), GspL (COG4972), GspM (COG3166), GspN (COG6001), GspO (COG1989), GspO (COG2165), GspS (COG6002), ComE (COG4796), PulJ (COG4795), PilO (COG3167), FimV (COG3170), PilA (COG4969), PilE (COG4968), PilJ (COG6004), PilT (COG2805), PilV (COG4967), PilW (COG4966), PilX (COG4726), PilY1 (COG3419), PilX2 (COG6006), PilY2 (COG6005)

Pathway or system: Type II secretion/Type IV pili.
